Valine, leucine and isoleucine biosynthesis - Paraglaciecola mesophila
KEGG pathway pmes00290
Organism: Paraglaciecola mesophila (Prokaryotes > Bacteria > other Gammaproteobacteria > Paraglaciecola)
The steps and any description are KEGG's general ones. This genome's genes are matched to them by orthology.
Class: Metabolism > Amino acid metabolism

[Valine/isoleucine biosynthesis, pyruvate => valine / 2-oxobutanoate => isoleucine (module M00019, complete in this genome)]
(1) Pyruvate => (S)-2-Acetolactate. (S)-2-Acetolactate + CO2 <=> 2 Pyruvate (R00226, EC 2.2.1.6). Catalysed by acetolactate synthase I/II/III large subunit: FX988_03060, FX988_01955; acetolactate synthase I/III small subunit: FX988_01954.
(2) (S)-2-Acetolactate <=> 3-Hydroxy-3-methyl-2-oxobutanoic acid (R05071, EC 1.1.1.86). Catalysed by ketol-acid reductoisomerase: FX988_02687.
(3) 3-Hydroxy-3-methyl-2-oxobutanoic acid <=> (R)-2,3-Dihydroxy-3-methylbutanoate. (R)-2,3-Dihydroxy-3-methylbutanoate + NADP+ <=> 3-Hydroxy-3-methyl-2-oxobutanoic acid + NADPH + H+ (R04440, EC 1.1.1.86). Catalysed by ketol-acid reductoisomerase: FX988_02687.
  Alternative to steps 2-3: (S)-2-Acetolactate => (R)-2,3-Dihydroxy-3-methylbutanoate. (R)-2,3-Dihydroxy-3-methylbutanoate + NADP+ <=> (S)-2-Acetolactate + NADPH + H+ (R04439, EC 1.1.1.86). Catalysed by ketol-acid reductoisomerase: FX988_02687.
(4) (R)-2,3-Dihydroxy-3-methylbutanoate => 3-Methyl-2-oxobutanoic acid. (R)-2,3-Dihydroxy-3-methylbutanoate <=> 3-Methyl-2-oxobutanoic acid + H2O (R04441, EC 4.2.1.9). Catalysed by dihydroxy-acid dehydratase: FX988_02692.
(5) 3-Methyl-2-oxobutanoic acid => L-Valine. L-Valine + 2-Oxoglutarate <=> 3-Methyl-2-oxobutanoic acid + L-Glutamate (R01214, EC 2.6.1.42). Catalysed by branched-chain amino acid aminotransferase: FX988_04034.
(6) New starting compound: 2-Oxobutanoate => (S)-2-Aceto-2-hydroxybutanoate. Pyruvate + 2-Oxobutanoate <=> (S)-2-Aceto-2-hydroxybutanoate + CO2 (R08648, EC 2.2.1.6). Catalysed by acetolactate synthase I/II/III large subunit: FX988_03060, FX988_01955; acetolactate synthase I/III small subunit: FX988_01954.
(7) (S)-2-Aceto-2-hydroxybutanoate <=> (R)-3-Hydroxy-3-methyl-2-oxopentanoate (R05069, EC 1.1.1.86). Catalysed by ketol-acid reductoisomerase: FX988_02687.
(8) (R)-3-Hydroxy-3-methyl-2-oxopentanoate <=> (R)-2,3-Dihydroxy-3-methylpentanoate. (R)-2,3-Dihydroxy-3-methylpentanoate + NADP+ <=> (R)-3-Hydroxy-3-methyl-2-oxopentanoate + NADPH + H+ (R05068, EC 1.1.1.86). Catalysed by ketol-acid reductoisomerase: FX988_02687.
(9) (R)-2,3-Dihydroxy-3-methylpentanoate => (S)-3-Methyl-2-oxopentanoic acid. (R)-2,3-Dihydroxy-3-methylpentanoate <=> (S)-3-Methyl-2-oxopentanoic acid + H2O (R05070, EC 4.2.1.9). Catalysed by dihydroxy-acid dehydratase: FX988_02692.
(10) (S)-3-Methyl-2-oxopentanoic acid => L-Isoleucine. L-Isoleucine + 2-Oxoglutarate <=> (S)-3-Methyl-2-oxopentanoic acid + L-Glutamate (R02199, EC 2.6.1.42). Catalysed by branched-chain amino acid aminotransferase: FX988_04034.

[Leucine biosynthesis, 2-oxoisovalerate => 2-oxoisocaproate (module M00432, complete in this genome)]
(1) 3-Methyl-2-oxobutanoic acid + Acetyl-CoA => alpha-Isopropylmalate. alpha-Isopropylmalate + CoA <=> Acetyl-CoA + 3-Methyl-2-oxobutanoic acid + H2O (R01213, EC 2.3.3.13). Catalysed by 2-isopropylmalate synthase: FX988_04089, FX988_03663.
(2) alpha-Isopropylmalate <=> (2R,3S)-3-Isopropylmalate. alpha-Isopropylmalate <=> 2-Isopropylmaleate + H2O (R03968, EC 4.2.1.33). Catalysed by 3-isopropylmalate/(R)-2-methylmalate dehydratase large subunit: FX988_03661, FX988_04136; 3-isopropylmalate/(R)-2-methylmalate dehydratase small subunit: FX988_03660, FX988_04137. Then: (2R,3S)-3-Isopropylmalate <=> 2-Isopropylmaleate + H2O (R04001, EC 4.2.1.33). Catalysed by 3-isopropylmalate/(R)-2-methylmalate dehydratase large subunit: FX988_03661, FX988_04136; 3-isopropylmalate/(R)-2-methylmalate dehydratase small subunit: FX988_03660, FX988_04137.
(3) (2R,3S)-3-Isopropylmalate => 4-Methyl-2-oxopentanoate. (2R,3S)-3-Isopropylmalate + NAD+ <=> (2S)-2-Isopropyl-3-oxosuccinate + NADH + H+ (R04426, EC 1.1.1.85). Catalysed by 3-isopropylmalate dehydrogenase: FX988_03662. Then: 4-Methyl-2-oxopentanoate + CO2 <=> (2S)-2-Isopropyl-3-oxosuccinate (R01652). Non-enzymatic.

[Isoleucine biosynthesis, pyruvate => 2-oxobutanoate (module M00535, partly present)]
(1) Pyruvate => (R)-2-Methylmalate. Reaction R07399. No gene is listed for this step.
(2) (R)-2-Methylmalate => 2-Methylmaleate. (R)-2-Methylmalate <=> 2-Methylmaleate + H2O (R03896, EC 4.2.1.35). Catalysed by 3-isopropylmalate/(R)-2-methylmalate dehydratase large subunit: FX988_03661, FX988_04136; 3-isopropylmalate/(R)-2-methylmalate dehydratase small subunit: FX988_03660, FX988_04137.
(3) 2-Methylmaleate => D-erythro-3-Methylmalate. 2-Methylmaleate + H2O <=> D-erythro-3-Methylmalate (R03898, EC 4.2.1.35). Catalysed by 3-isopropylmalate/(R)-2-methylmalate dehydratase large subunit: FX988_03661, FX988_04136; 3-isopropylmalate/(R)-2-methylmalate dehydratase small subunit: FX988_03660, FX988_04137.
(4) D-erythro-3-Methylmalate => 2-Oxobutanoate. 2-Oxobutanoate + CO2 + NADH + H+ <=> D-erythro-3-Methylmalate + NAD+ (R00994, EC 1.1.1.85). Catalysed by 3-isopropylmalate dehydrogenase: FX988_03662.

[Further reactions]
  L-Threonine => 2-Oxobutanoate. L-Threonine <=> 2-Oxobutanoate + Ammonia (R00996, EC 4.3.1.19). Catalysed by threonine dehydratase: FX988_02693.
  3-Methyl-2-oxobutanoic acid <=> L-Valine. L-Valine + Pyruvate <=> 3-Methyl-2-oxobutanoic acid + L-Alanine (R01215, EC 2.6.1.66). Catalysed by alanine-synthesizing transaminase: FX988_00534.
  3-Methyl-2-oxobutanoic acid => L-Valine. L-Valine + H2O + NAD+ <=> 3-Methyl-2-oxobutanoic acid + Ammonia + NADH + H+ (R01434, EC 1.4.1.9). Catalysed by leucine dehydrogenase: FX988_03920.
  (S)-3-Methyl-2-oxopentanoic acid => L-Isoleucine. L-Isoleucine + NAD+ + H2O <=> (S)-3-Methyl-2-oxopentanoic acid + Ammonia + NADH + H+ (R02196, EC 1.4.1.9). Catalysed by leucine dehydrogenase: FX988_03920.
  L-Leucine <=> 4-Methyl-2-oxopentanoate. L-Leucine + H2O + NAD+ <=> 4-Methyl-2-oxopentanoate + Ammonia + NADH + H+ (R01088, EC 1.4.1.9). Catalysed by leucine dehydrogenase: FX988_03920.
  L-Leucine <=> 4-Methyl-2-oxopentanoate. L-Leucine + 2-Oxoglutarate <=> 4-Methyl-2-oxopentanoate + L-Glutamate (R01090, EC 2.6.1.42). Catalysed by branched-chain amino acid aminotransferase: FX988_04034.

[Modules complete in this genome]
  Valine/isoleucine biosynthesis, pyruvate => valine / 2-oxobutanoate => isoleucine (M00019)
  Isoleucine biosynthesis, threonine => 2-oxobutanoate => isoleucine (M00570)
  Leucine biosynthesis, 2-oxoisovalerate => 2-oxoisocaproate (M00432)
